Rps27a
Organism: Mus musculus (translated from human by orthology)
Evidence: text mining, prediction, high-throughput screens or automatic expansion of pathway diagrams; not curated as such by hand
Identifier: P62983
Protein name: Ubiquitin-ribosomal protein eS31 fusion protein

Text-mined or predicted regulation:
- Sp1 induces transcription of Rps27a [ExTRI; PMID 24646001]
- Transcription factors without a cited paper, each regulates transcription of Rps27a: E2f4, Ets1, Hnf4a, Stat1 [PAZAR, DoRothEA confidence D]; Gata2 [JASPAR, PAZAR, DoRothEA confidence C]; Myc [ENCODE-proximal, RegNetwork, TRED, DoRothEA confidence D]; Pax6, Six5, Smad5 [ReMap, DoRothEA confidence D]